EMBL GEMs Mycoplasma gallinarum DSM 19816: Exchange and demand reactions
Organism: Mycoplasma gallinarum DSM 19816
69 reactions.

Boundary reactions, extracellular space, both ways: (S)-Propane-1,2-diol; H2O; H+; L-Leucine; 4-Aminobenzoate; Chloride; 4-Aminobutanoate; Acetaldehyde; Riboflavin; Ammonium; 2-Oxoglutarate; L-Malate; L-Cysteine; D-Alanine; L-Glutamine; L-Threonine; L-Arginine; AMP; Cys-Gly; Fe3+; L-Lysine; Ornithine; L-Aspartate; L-Phenylalanine; Potassium; L-Proline; Butyrate (n-C4:0); Benzoate; Calcium; Magnesium; Mn2+; Co2+; Zinc; Formate; CO2; Coenzyme A; Cu2+; O2; Deoxycytidine; Fe2+; Folate; Galactitol; Glycolate; Guanine; Hydrogen sulfide; L-Isoleucine; L-Lactate; D-Mannose 1-phosphate; D-Mannose 6-phosphate; L-Methionine; Undecaprenyl-diphospho-N-acetylmuramoyl-(N-acetylglucosamine)-L-ala-D-glu-meso-2,6-diaminopimeloyl-D-ala-D-ala; Nicotinate; NMN; Nicotinamide; Diphosphate; Putrescine; Quinate; Sulfate; L-Tryptophan; L-Tyrosine; L-Valine; D-Ribose; Sulfur; Thiamin; Thymine; Trehalose; Uracil; Xanthosine; D-Xylose.